Pathway: Other glycan degradation - Geobacillus zalihae
KEGG pathway gza00511
Organism: Geobacillus zalihae (Prokaryotes > Bacteria > Bacilli > Geobacillus)
Derived from the reference map by orthology, which does not show that the pathway is active here.
Class: Metabolism > Glycan biosynthesis and metabolism

Genes
* IC807_06885: DUF4981 domain-containing protein [K01190; EC 3.2.1.23]
